# Purine metabolism - Paenibacillus terrae
KEGG pathway pta00230
Organism: Paenibacillus terrae (Prokaryotes > Bacteria > Bacilli > Paenibacillus)
Projected from a reference pathway through KEGG orthologs, so not all of it need apply to this organism.
Class: Metabolism > Nucleotide metabolism

[De novo purine biosynthesis, PRPP + glutamine => IMP (module M00048, complete in this genome)]
1. 5-Phospho-alpha-D-ribose 1-diphosphate + L-Glutamine => 5-Phosphoribosylamine. 5-Phosphoribosylamine + Diphosphate + L-Glutamate <=> L-Glutamine + 5-Phospho-alpha-D-ribose 1-diphosphate + H2O (R01072, EC 2.4.2.14). Catalysed by amidophosphoribosyltransferase: HPL003_11790.
2. 5-Phosphoribosylamine => 5'-Phosphoribosylglycinamide. ATP + 5-Phosphoribosylamine + Glycine <=> ADP + Orthophosphate + 5'-Phosphoribosylglycinamide (R04144, EC 6.3.4.13). Catalysed by phosphoribosylamine---glycine ligase: HPL003_11820.
3. 5'-Phosphoribosylglycinamide => 5'-Phosphoribosyl-N-formylglycinamide. 10-Formyltetrahydrofolate + 5'-Phosphoribosylglycinamide <=> Tetrahydrofolate + 5'-Phosphoribosyl-N-formylglycinamide (R04325, EC 2.1.2.2). Catalysed by phosphoribosylglycinamide formyltransferase 1: HPL003_11810. Alternatively: Formate + ATP + 5'-Phosphoribosylglycinamide <=> ADP + Orthophosphate + 5'-Phosphoribosyl-N-formylglycinamide (R06974, EC 6.3.1.21). Catalysed by phosphoribosylglycinamide formyltransferase 2: purT (HPL003_22950).
4. 5'-Phosphoribosyl-N-formylglycinamide => 2-(Formamido)-N1-(5'-phosphoribosyl)acetamidine. ATP + 5'-Phosphoribosyl-N-formylglycinamide + L-Glutamine + H2O <=> ADP + Orthophosphate + 2-(Formamido)-N1-(5'-phosphoribosyl)acetamidine + L-Glutamate (R04463, EC 6.3.5.3). Catalysed by phosphoribosylformylglycinamidine synthase subunit PurS: HPL003_11775; phosphoribosylformylglycinamidine synthase subunit PurQ / glutaminase: HPL003_11780; phosphoribosylformylglycinamidine synthase subunit PurL: HPL003_11785.
5. 2-(Formamido)-N1-(5'-phosphoribosyl)acetamidine => Aminoimidazole ribotide. ATP + 2-(Formamido)-N1-(5'-phosphoribosyl)acetamidine <=> ADP + Orthophosphate + Aminoimidazole ribotide (R04208, EC 6.3.3.1). Catalysed by phosphoribosylformylglycinamidine cyclo-ligase: HPL003_11805.
6. Aminoimidazole ribotide => 5-Carboxyamino-1-(5-phospho-D-ribosyl)imidazole. ATP + Aminoimidazole ribotide + HCO3- <=> ADP + Orthophosphate + 5-Carboxyamino-1-(5-phospho-D-ribosyl)imidazole (R07404, EC 6.3.4.18). Catalysed by 5-(carboxyamino)imidazole ribonucleotide synthase: HPL003_11760.
7. 5-Carboxyamino-1-(5-phospho-D-ribosyl)imidazole <=> 1-(5-Phospho-D-ribosyl)-5-amino-4-imidazolecarboxylate (R07405, EC 5.4.99.18). Catalysed by 5-(carboxyamino)imidazole ribonucleotide mutase: HPL003_11755.
8. 1-(5-Phospho-D-ribosyl)-5-amino-4-imidazolecarboxylate <=> 1-(5'-Phosphoribosyl)-5-amino-4-(N-succinocarboxamide)-imidazole. ATP + 1-(5-Phospho-D-ribosyl)-5-amino-4-imidazolecarboxylate + L-Aspartate <=> ADP + Orthophosphate + 1-(5'-Phosphoribosyl)-5-amino-4-(N-succinocarboxamide)-imidazole (R04591, EC 6.3.2.6). Catalysed by phosphoribosylaminoimidazole-succinocarboxamide synthase: HPL003_11770.
9. 1-(5'-Phosphoribosyl)-5-amino-4-(N-succinocarboxamide)-imidazole <=> 1-(5'-Phosphoribosyl)-5-amino-4-imidazolecarboxamide. 1-(5'-Phosphoribosyl)-5-amino-4-(N-succinocarboxamide)-imidazole <=> Fumarate + 1-(5'-Phosphoribosyl)-5-amino-4-imidazolecarboxamide (R04559, EC 4.3.2.2). Catalysed by adenylosuccinate lyase: HPL003_11765.
10. 1-(5'-Phosphoribosyl)-5-amino-4-imidazolecarboxamide => 1-(5'-Phosphoribosyl)-5-formamido-4-imidazolecarboxamide. 10-Formyltetrahydrofolate + 1-(5'-Phosphoribosyl)-5-amino-4-imidazolecarboxamide <=> Tetrahydrofolate + 1-(5'-Phosphoribosyl)-5-formamido-4-imidazolecarboxamide (R04560, EC 2.1.2.3). Catalysed by phosphoribosylaminoimidazolecarboxamide formyltransferase / IMP cyclohydrolase: HPL003_11815.
11. 1-(5'-Phosphoribosyl)-5-formamido-4-imidazolecarboxamide <=> IMP. IMP + H2O <=> 1-(5'-Phosphoribosyl)-5-formamido-4-imidazolecarboxamide (R01127, EC 3.5.4.10). Catalysed by phosphoribosylaminoimidazolecarboxamide formyltransferase / IMP cyclohydrolase: HPL003_11815.

[Guanine ribonucleotide biosynthesis, IMP => GDP,GTP (module M00050, complete in this genome)]
1. IMP => Xanthosine 5'-phosphate. IMP + NAD+ + H2O <=> Xanthosine 5'-phosphate + NADH + H+ (R01130, EC 1.1.1.205). Catalysed by IMP dehydrogenase: HPL003_07875.
2. Xanthosine 5'-phosphate => GMP. ATP + Xanthosine 5'-phosphate + Ammonia <=> AMP + Diphosphate + GMP (R01230, EC 6.3.5.2). Catalysed by GMP synthase (glutamine-hydrolysing): HPL003_11680. Alternatively: ATP + Xanthosine 5'-phosphate + L-Glutamine + H2O <=> AMP + Diphosphate + GMP + L-Glutamate (R01231, EC 6.3.5.2). Catalysed by GMP synthase (glutamine-hydrolysing): HPL003_11680.
3. GMP <=> GDP. ATP + GMP <=> ADP + GDP (R00332, EC 2.7.4.8). Catalysed by guanylate kinase: gmk (HPL003_24475).
4. GDP <=> GTP. ATP + GDP <=> ADP + GTP (R00330, EC 2.7.4.6). Catalysed by nucleoside-diphosphate kinase: HPL003_23395.

[Adenine ribonucleotide biosynthesis, IMP => ADP,ATP (module M00049, complete in this genome)]
1. IMP => N6-(1,2-Dicarboxyethyl)-AMP. GTP + IMP + L-Aspartate <=> GDP + Orthophosphate + N6-(1,2-Dicarboxyethyl)-AMP (R01135, EC 6.3.4.4). Catalysed by adenylosuccinate synthase: HPL003_07315.
2. N6-(1,2-Dicarboxyethyl)-AMP => AMP. N6-(1,2-Dicarboxyethyl)-AMP <=> Fumarate + AMP (R01083, EC 4.3.2.2). Catalysed by adenylosuccinate lyase: HPL003_11765.
3. AMP <=> ADP. ATP + AMP <=> 2 ADP (R00127, EC 2.7.4.3). Catalysed by adenylate kinase: HPL003_03795.
4. ADP <=> ATP. ATP + NDP <=> ADP + Nucleoside triphosphate (R00331, EC 2.7.4.6). Catalysed by nucleoside-diphosphate kinase: HPL003_23395.

[Deoxyribonucleotide biosynthesis, ADP/GDP/CDP/UDP => dATP/dGTP/dCTP/dUTP (module M00053, complete in this genome)]
1. ADP => dADP. dADP + Thioredoxin disulfide + H2O <=> Thioredoxin + ADP (R02017, EC 1.17.4.1). Catalysed by ribonucleoside-diphosphate reductase alpha chain: HPL003_10055, HPL003_17350; ribonucleoside-diphosphate reductase beta chain: HPL003_10050, nrdF (HPL003_17345).
2. dADP <=> dATP. ATP + dADP <=> ADP + dATP (R01137, EC 2.7.4.6). Catalysed by nucleoside-diphosphate kinase: HPL003_23395.
3. New starting compound: GDP => dGDP. dGDP + Thioredoxin disulfide + H2O <=> GDP + Thioredoxin (R02019, EC 1.17.4.1). Catalysed by ribonucleoside-diphosphate reductase alpha chain: HPL003_10055, HPL003_17350; ribonucleoside-diphosphate reductase beta chain: HPL003_10050, nrdF.
4. dGDP <=> dGTP. ATP + dGDP <=> ADP + dGTP (R01857, EC 2.7.4.6). Catalysed by nucleoside-diphosphate kinase: HPL003_23395.
5. New starting compound: CDP => dCDP. dCDP + Thioredoxin disulfide + H2O <=> Thioredoxin + CDP (R02024, EC 1.17.4.1). Catalysed by ribonucleoside-diphosphate reductase alpha chain: HPL003_10055, HPL003_17350; ribonucleoside-diphosphate reductase beta chain: HPL003_10050, nrdF.
6. dCDP => dCTP. ATP + dCDP <=> ADP + dCTP (R02326, EC 2.7.4.6). Catalysed by nucleoside-diphosphate kinase: HPL003_23395.
7. New starting compound: UDP => dUDP. dUDP + Thioredoxin disulfide + H2O <=> Thioredoxin + UDP (R02018, EC 1.17.4.1). Catalysed by ribonucleoside-diphosphate reductase alpha chain: HPL003_10055, HPL003_17350; ribonucleoside-diphosphate reductase beta chain: HPL003_10050, nrdF.
8. dUDP => dUTP. ATP + dUDP <=> ADP + dUTP (R02331, EC 2.7.4.6). Catalysed by nucleoside-diphosphate kinase: HPL003_23395.

[Adenine ribonucleotide degradation, AMP => Urate (module M00958, partly present)]
1. AMP => IMP. Reaction R00181. No gene is listed for this step.
2. IMP => Inosine. IMP + H2O <=> Inosine + Orthophosphate (R01126, EC 3.1.3.5). Catalysed by 5'-nucleotidase: HPL003_16025; 5'-nucleotidase / UDP-sugar diphosphatase: HPL003_13655.
3. From the substrate of step 1: AMP => Adenosine. AMP + H2O <=> Adenosine + Orthophosphate (R00183, EC 3.1.3.5). Catalysed by 5'-nucleotidase: HPL003_16025; 5'-nucleotidase / UDP-sugar diphosphatase: HPL003_13655.
4. Adenosine => Inosine. Adenosine + H2O <=> Inosine + Ammonia (R01560, EC 3.5.4.4). Catalysed by purine-nucleoside/S-methyl-5'-thioadenosine phosphorylase / adenosine deaminase: HPL003_25130.
5. Inosine <=> Hypoxanthine. Inosine + Orthophosphate <=> Hypoxanthine + alpha-D-Ribose 1-phosphate (R01863, EC 2.4.2.1). Catalysed by purine-nucleoside phosphorylase: HPL003_23755; purine-nucleoside phosphorylase: HPL003_03240; purine-nucleoside/S-methyl-5'-thioadenosine phosphorylase / adenosine deaminase: HPL003_25130; purine/pyrimidine-nucleoside phosphorylase: HPL003_14750.
6. Hypoxanthine => Xanthine. Reaction R01768 or R01769. No gene is listed for this step.
7. Xanthine => Urate. Reaction R02103 or R02107. No gene is listed for this step.

[Guanine ribonucleotide degradation, GMP => Urate (module M00959, partly present)]
1. GMP => Guanosine. GMP + H2O <=> Guanosine + Orthophosphate (R01227, EC 3.1.3.5). Catalysed by 5'-nucleotidase: HPL003_16025; 5'-nucleotidase / UDP-sugar diphosphatase: HPL003_13655.
2. Guanosine <=> Guanine. Guanosine + Orthophosphate <=> Guanine + alpha-D-Ribose 1-phosphate (R02147, EC 2.4.2.1). Catalysed by purine-nucleoside phosphorylase: HPL003_23755; purine-nucleoside phosphorylase: HPL003_03240; purine-nucleoside/S-methyl-5'-thioadenosine phosphorylase / adenosine deaminase: HPL003_25130; purine/pyrimidine-nucleoside phosphorylase: HPL003_14750.
3. Guanine => Xanthine. Reaction R01676. No gene is listed for this step.
4. Xanthine => Urate. Reaction R02103 or R02107. No gene is listed for this step.

[Further reactions]
  D-Ribose 5-phosphate => 5-Phospho-alpha-D-ribose 1-diphosphate. ATP + D-Ribose 5-phosphate <=> AMP + 5-Phospho-alpha-D-ribose 1-diphosphate (R01049, EC 2.7.6.1). Catalysed by ribose-phosphate pyrophosphokinase: HPL003_07665.
  1-(5'-Phosphoribosyl)-5-amino-4-imidazolecarboxamide <=> 5-Amino-4-imidazolecarboxyamide. 1-(5'-Phosphoribosyl)-5-amino-4-imidazolecarboxamide + Diphosphate <=> 5-Amino-4-imidazolecarboxyamide + 5-Phospho-alpha-D-ribose 1-diphosphate (R04378, EC 2.4.2.7). Catalysed by adenine phosphoribosyltransferase: HPL003_27925.
  Adenine => Hypoxanthine. Adenine + H2O <=> Hypoxanthine + Ammonia (R01244, EC 3.5.4.2). Catalysed by adenine deaminase: HPL003_05455, HPL003_17460.
  Hypoxanthine => IMP. IMP + Diphosphate <=> Hypoxanthine + 5-Phospho-alpha-D-ribose 1-diphosphate (R01132, EC 2.4.2.8). Catalysed by hypoxanthine phosphoribosyltransferase: HPL003_07770.
  Adenine <=> Deoxyadenosine. Deoxyadenosine + Orthophosphate <=> Adenine + 2-Deoxy-D-ribose 1-phosphate (R02557, EC 2.4.2.1). Catalysed by purine-nucleoside phosphorylase: HPL003_23755; purine-nucleoside phosphorylase: HPL003_03240.
  Deoxyadenosine => dAMP. ATP + Deoxyadenosine <=> ADP + dAMP (R02089, EC 2.7.1.76). Catalysed by deoxyadenosine/deoxycytidine kinase: HPL003_12345.
  dAMP <=> dADP. ATP + dAMP <=> ADP + dADP (R01547, EC 2.7.4.3). Catalysed by adenylate kinase: HPL003_03795.
  dAMP <=> Deoxyadenosine. dAMP + H2O <=> Deoxyadenosine + Orthophosphate (R02088, EC 3.1.3.5). Catalysed by 5'-nucleotidase: HPL003_16025; 5'-nucleotidase / UDP-sugar diphosphatase: HPL003_13655.
  Deoxyinosine <=> Hypoxanthine. Deoxyinosine + Orthophosphate <=> Hypoxanthine + 2-Deoxy-D-ribose 1-phosphate (R02748, EC 2.4.2.1). Catalysed by purine-nucleoside phosphorylase: HPL003_23755; purine-nucleoside phosphorylase: HPL003_03240.
  AMP <=> Adenine. AMP + Diphosphate <=> Adenine + 5-Phospho-alpha-D-ribose 1-diphosphate (R00190, EC 2.4.2.7). Catalysed by adenine phosphoribosyltransferase: HPL003_27925.
  Adenosine <=> Adenine. Adenosine + Orthophosphate <=> Adenine + alpha-D-Ribose 1-phosphate (R01561, EC 2.4.2.1). Catalysed by purine-nucleoside phosphorylase: HPL003_23755; purine-nucleoside phosphorylase: HPL003_03240; purine-nucleoside/S-methyl-5'-thioadenosine phosphorylase / adenosine deaminase: HPL003_25130; purine/pyrimidine-nucleoside phosphorylase: HPL003_14750.
  Xanthine => Xanthosine 5'-phosphate. Xanthosine 5'-phosphate + Diphosphate <=> Xanthine + 5-Phospho-alpha-D-ribose 1-diphosphate (R02142, EC 2.4.2.22, 2.4.2.8). Catalysed by hypoxanthine phosphoribosyltransferase: HPL003_07770; xanthine phosphoribosyltransferase: HPL003_17130, HPL003_06580.
  Xanthosine 5'-phosphate => Xanthosine. Xanthosine 5'-phosphate + H2O <=> Xanthosine + Orthophosphate (R02719, EC 3.1.3.5). Catalysed by 5'-nucleotidase: HPL003_16025; 5'-nucleotidase / UDP-sugar diphosphatase: HPL003_13655.
  Xanthosine <=> Xanthine. Xanthosine + Orthophosphate <=> Xanthine + alpha-D-Ribose 1-phosphate (R02297, EC 2.4.2.1). Catalysed by purine-nucleoside phosphorylase: HPL003_23755; purine-nucleoside phosphorylase: HPL003_03240; purine/pyrimidine-nucleoside phosphorylase: HPL003_14750.
  Allantoate => (S)-Ureidoglycine. Allantoate + H2O <=> (S)-Ureidoglycine + Ammonia + CO2 (R02423, EC 3.5.3.9). Catalysed by allantoate deiminase: HPL003_13005, HPL003_00715.
  (S)-Ureidoglycine => (S)-Ureidoglycolate. (S)-Ureidoglycine + H2O <=> (S)-Ureidoglycolate + Ammonia (R05554, EC 3.5.3.26). Catalysed by (S)-ureidoglycine aminohydrolase: HPL003_13015.
  (S)-Ureidoglycolate => Oxalureate. (S)-Ureidoglycolate + NAD+ <=> Oxalureate + NADH + H+ (R02935, EC 1.1.1.350). Catalysed by ureidoglycolate dehydrogenase (NAD+): HPL003_13020.
  Carbamoyl phosphate => HCO3- + Ammonia. ATP + Ammonia + HCO3- <=> ADP + Carbamoyl phosphate + H2O (R00150, EC 2.7.2.2). Catalysed by carbamate kinase: HPL003_13040, HPL003_26865.
  Oxamate => Oxalate + Ammonia. Oxamate + H2O <=> Oxalate + Ammonia (R11617, EC 3.5.1.126). Catalysed by oxamate amidohydrolase: HPL003_22065.
  (S)-Ureidoglycolate => Oxalureate. (S)-Ureidoglycolate + NADP+ <=> Oxalureate + NADPH + H+ (R02936, EC 1.1.1.154). Catalysed by ureidoglycolate dehydrogenase (NAD+): HPL003_13020.
  3',5'-Cyclic AMP => AMP. 3',5'-Cyclic AMP + H2O <=> AMP (R00191, EC 3.1.4.53). Catalysed by 3',5'-cyclic-AMP phosphodiesterase: HPL003_08615.
  ATP => dATP. ATP + Formate <=> dATP + CO2 + H2O (R11634, EC 1.1.98.6). Catalysed by ribonucleoside-triphosphate reductase (formate): HPL003_05380.
  Guanine => GMP. GMP + Diphosphate <=> Guanine + 5-Phospho-alpha-D-ribose 1-diphosphate (R01229, EC 2.4.2.22, 2.4.2.8). Catalysed by hypoxanthine phosphoribosyltransferase: HPL003_07770; xanthine phosphoribosyltransferase: HPL003_17130, HPL003_06580.
  dGTP => dGMP. dGTP + H2O <=> dGMP + Diphosphate (R01855, EC 3.6.1.-). Catalysed by XTP/dITP diphosphohydrolase: HPL003_00585.
  dGMP <=> Deoxyguanosine. dGMP + H2O <=> Deoxyguanosine + Orthophosphate (R01968, EC 3.1.3.5). Catalysed by 5'-nucleotidase: HPL003_16025; 5'-nucleotidase / UDP-sugar diphosphatase: HPL003_13655.
  Deoxyguanosine <=> dGMP. ATP + Deoxyguanosine <=> ADP + dGMP (R01967, EC 2.7.1.113). Catalysed by deoxyguanosine kinase: HPL003_12340.
  dGMP <=> dGDP. ATP + dGMP <=> ADP + dGDP (R02090, EC 2.7.4.8). Catalysed by guanylate kinase: gmk.
  N6-Succino-2-amino-2'-deoxyadenylate => dZMP. N6-Succino-2-amino-2'-deoxyadenylate <=> dZMP + Fumarate (R12851, EC 4.3.2.2). Catalysed by adenylosuccinate lyase: HPL003_11765.
  dZMP => dZDP. dZMP + ATP <=> dZDP + ADP (R12852, EC 2.7.4.8). Catalysed by guanylate kinase: gmk.
  dZDP => dZTP. dZDP + ATP <=> dZTP + ADP (R12853, EC 2.7.4.6). Catalysed by nucleoside-diphosphate kinase: HPL003_23395.
  Deoxyguanosine <=> Guanine. Deoxyguanosine + Orthophosphate <=> Guanine + 2-Deoxy-D-ribose 1-phosphate (R01969, EC 2.4.2.1). Catalysed by purine-nucleoside phosphorylase: HPL003_23755; purine-nucleoside phosphorylase: HPL003_03240.
  dGTP => Deoxyguanosine. dGTP + H2O <=> Deoxyguanosine + Triphosphate (R01856, EC 3.1.5.1). Catalysed by dGTPase: HPL003_13805.
  GTP => Guanosine 3'-diphosphate 5'-triphosphate. ATP + GTP <=> AMP + Guanosine 3'-diphosphate 5'-triphosphate (R00429, EC 2.7.6.5). Catalysed by GTP diphosphokinase / guanosine-3',5'-bis(diphosphate) 3'-diphosphatase: HPL003_27905; GTP pyrophosphokinase: HPL003_10385, HPL003_17085, HPL003_01170.
  Guanosine 3'-diphosphate 5'-triphosphate <=> Guanosine 3',5'-bis(diphosphate). Guanosine 3'-diphosphate 5'-triphosphate + H2O <=> Guanosine 3',5'-bis(diphosphate) + Orthophosphate (R03409, EC 3.6.1.11, 3.6.1.40). Catalysed by exopolyphosphatase / guanosine-5'-triphosphate,3'-diphosphate pyrophosphatase: HPL003_01380.
  Guanosine 3',5'-bis(diphosphate) <=> GDP. Guanosine 3',5'-bis(diphosphate) + H2O <=> GDP + Diphosphate (R00336, EC 3.1.7.2). Catalysed by GTP diphosphokinase / guanosine-3',5'-bis(diphosphate) 3'-diphosphatase: HPL003_27905.
  GTP => dGTP. GTP + Formate <=> dGTP + CO2 + H2O (R11633, EC 1.1.98.6). Catalysed by ribonucleoside-triphosphate reductase (formate): HPL003_05380.
  IDP <=> ITP. ATP + IDP <=> ADP + ITP (R00722, EC 2.7.4.6). Catalysed by nucleoside-diphosphate kinase: HPL003_23395.
  ITP => IMP. ITP + H2O <=> IMP + Diphosphate (R00720, EC 3.6.1.66). Catalysed by XTP/dITP diphosphohydrolase: HPL003_00585.
  ADP-ribose => D-Ribose 5-phosphate. ADP-ribose + H2O <=> AMP + D-Ribose 5-phosphate (R01054, EC 3.6.1.13, 3.6.1.-). Catalysed by ADP-ribose diphosphatase: HPL003_23790.
  alpha-D-Ribose 1-phosphate <=> D-Ribose 5-phosphate (R01057, EC 5.4.2.2, 5.4.2.7). Catalysed by phosphoglucomutase: HPL003_04690; phosphopentomutase: HPL003_03245.
  XTP => Xanthosine 5'-phosphate. XTP + H2O <=> Xanthosine 5'-phosphate + Diphosphate (R02720, EC 3.6.1.66). Catalysed by XTP/dITP diphosphohydrolase: HPL003_00585.
  dIDP <=> dITP. ATP + dIDP <=> ADP + dITP (R03530, EC 2.7.4.6). Catalysed by nucleoside-diphosphate kinase: HPL003_23395.
  dITP => 2'-Deoxyinosine 5'-phosphate. dITP + H2O <=> 2'-Deoxyinosine 5'-phosphate + Diphosphate (R03531, EC 3.6.1.66). Catalysed by XTP/dITP diphosphohydrolase: HPL003_00585.
  2',3'-Cyclic AMP => 3'-AMP. 2',3'-Cyclic AMP + H2O <=> 3'-AMP (R03537, EC 3.1.4.16). Catalysed by 2',3'-cyclic-nucleotide 2'-phosphodiesterase / 3'-nucleotidase: HPL003_09795, HPL003_03175; 2',3'-cyclic-nucleotide 2'-phosphodiesterase: HPL003_18545.
  3'-AMP => Adenosine. 3'-AMP + H2O <=> Adenosine + Orthophosphate (R01562, EC 3.1.3.6). Catalysed by 2',3'-cyclic-nucleotide 2'-phosphodiesterase / 3'-nucleotidase: HPL003_09795, HPL003_03175.
  2',3'-Cyclic GMP => Guanosine 3'-phosphate. 2',3'-Cyclic GMP + H2O <=> Guanosine 3'-phosphate (R05135, EC 3.1.4.16). Catalysed by 2',3'-cyclic-nucleotide 2'-phosphodiesterase / 3'-nucleotidase: HPL003_09795, HPL003_03175; 2',3'-cyclic-nucleotide 2'-phosphodiesterase: HPL003_18545.
  Guanosine 3'-phosphate => Guanosine. Guanosine 3'-phosphate + H2O <=> Guanosine + Orthophosphate (R02148, EC 3.1.3.6). Catalysed by 2',3'-cyclic-nucleotide 2'-phosphodiesterase / 3'-nucleotidase: HPL003_09795, HPL003_03175.
  Sulfate => Adenylyl sulfate. ATP + Sulfate <=> Diphosphate + Adenylyl sulfate (R00529, EC 2.7.7.4). Catalysed by sulfate adenylyltransferase: HPL003_03720.
  Adenylyl sulfate => 3'-Phosphoadenylyl sulfate. ATP + Adenylyl sulfate <=> ADP + 3'-Phosphoadenylyl sulfate (R00509, EC 2.7.1.25). Catalysed by adenylylsulfate kinase: HPL003_20850.

[Modules complete in this genome]
  De novo purine biosynthesis, PRPP + glutamine => IMP (M00048)
  Adenine ribonucleotide biosynthesis, IMP => ADP,ATP (M00049)
  Guanine ribonucleotide biosynthesis, IMP => GDP,GTP (M00050)
  Deoxyribonucleotide biosynthesis, ADP/GDP/CDP/UDP => dATP/dGTP/dCTP/dUTP (M00053)
  PRPP biosynthesis, ribose-5P => PRPP (M00005)
